Chorismate biosynthesis in Phytophthora sojae strain P6497

Class: Metabolic intermediate biosynthesis. Proteins placed by automatic annotation (unreviewed entries).

Sub-pathway: chorismate from D-erythrose 4-phosphate and phosphoenolpyruvate
Step 1 of 7: 3-deoxy-7-phosphoheptulonate synthase (EC 2.5.1.54). Genes: PHYSODRAFT_535945 (G5AIM0)
  D-erythrose 4-phosphate + phosphoenolpyruvate + H2O = 7-phospho-2-dehydro-3-deoxy-D-arabino-heptonate + phosphate [RHEA:14717]
Step 6 of 7: 3-phosphoshikimate 1-carboxyvinyltransferase (EC 2.5.1.19); 3-dehydroquinate synthase (EC 4.2.3.4); 3-dehydroquinate dehydratase (EC 4.2.1.10); shikimate dehydrogenase (NADP(+)) (EC 1.1.1.25); shikimate kinase (EC 2.7.1.71). Genes: PHYSODRAFT_343591 (G4YGT3)
  3-phosphoshikimate + phosphoenolpyruvate = 5-O-(1-carboxyvinyl)-3-phosphoshikimate + phosphate [RHEA:21256]
  7-phospho-2-dehydro-3-deoxy-D-arabino-heptonate = 3-dehydroquinate + phosphate [RHEA:21968]
  3-dehydroquinate = 3-dehydroshikimate + H2O [RHEA:21096]
  shikimate + NADP(+) = 3-dehydroshikimate + NADPH + H(+) [RHEA:17737]
  shikimate + ATP = 3-phosphoshikimate + ADP + H(+) [RHEA:13121]
Step 7 of 7: chorismate synthase (EC 4.2.3.5). Genes: PHYSODRAFT_497112 (G4Z672)
  5-O-(1-carboxyvinyl)-3-phosphoshikimate = chorismate + phosphate [RHEA:21020]
